Organism: Capsicum annuum
Source: MapMan bin assignment (PLAZA 5.0)

Genes assigned to this bin (5):
CAN.G523.64, CAN.G105.17, CAN.G458.4, CAN.G569.20, CAN.G282.82

MapMan bin: External stimuli response > virus > tobamovirus multiplication > replication host factor (TOM1)
Identifier: 26.11.2.1
Parent bin: External stimuli response > virus > tobamovirus multiplication
